Organism: Oropetium thomaeum
Source: MapMan bin assignment (PLAZA 5.0)

Genes assigned to this bin (4):
Ot_Chr2_gn32719, Ot_Chr7_g22472, Ot_Chr2_g15835, Ot_Chr4_g00582

MapMan bin: Phytohormone action > signalling peptides > NCRP (non-cysteine-rich-peptide) category > phytosulfokine activity > pythosulfokine precursor polypeptide (PSK)
Identifier: 11.10.1.2.1
Parent bin: Phytohormone action > signalling peptides > NCRP (non-cysteine-rich-peptide) category > phytosulfokine activity
